L-leucine biosynthesis in Geopseudomonas guangdongensis

Class: Amino-acid biosynthesis. Proteins placed by automatic annotation (unreviewed entries).

Sub-pathway: L-leucine from 3-methyl-2-oxobutanoate
Step 1 of 4: 2-isopropylmalate synthase (EC 2.3.3.13). Genes: leuA (SAMN05216580_1505, A0A1H2G0M0), leuA (SAMN05216580_2227, A0A1H2HBW1)
  3-methyl-2-oxobutanoate + acetyl-CoA + H2O = (2S)-2-isopropylmalate + CoA + H(+) [RHEA:21524]
Step 2 of 4: 3-isopropylmalate dehydratase (EC 4.2.1.33). Genes: leuC (SAMN05216580_0169, A0A1H2E048), leuD (SAMN05216580_0168, A0A1H2E0B3)
  (2R,3S)-3-isopropylmalate = (2S)-2-isopropylmalate [RHEA:32287]
Step 3 of 4: 3-isopropylmalate dehydrogenase (EC 1.1.1.85). Genes: leuB (SAMN05216580_0167, A0A1H2E031)
  (2R,3S)-3-isopropylmalate + NAD(+) = 4-methyl-2-oxopentanoate + CO2 + NADH [RHEA:32271]
Step 4 of 4: branched-chain-amino-acid transaminase (EC 2.6.1.42). Genes: ilvE (SAMN05216580_1664, A0A1H2G9S5)
  L-valine + 2-oxoglutarate = 3-methyl-2-oxobutanoate + L-glutamate [RHEA:24813]
  L-leucine + 2-oxoglutarate = 4-methyl-2-oxopentanoate + L-glutamate [RHEA:18321]
  L-isoleucine + 2-oxoglutarate = (S)-3-methyl-2-oxopentanoate + L-glutamate [RHEA:24801]
